(S)-allantoin degradation in Cephalotus follicularis

Class: Nitrogen metabolism. Proteins placed by automatic annotation (unreviewed entries).

Sub-pathway: allantoate from (S)-allantoin
Step 1 of 1: allantoinase (EC 3.5.2.5). Genes: CFOL_v3_21389 (A0A1Q3CCU7)
  (S)-allantoin + H2O = allantoate + H(+) [RHEA:17029]
